Amino acid metabolism > amino acid degradation > arginine > urease accessory protein activities
Zea mays, MapMan bin assignment (MapMan store resource 537)

Identifier: 4.6.1.3
Parent bin: Amino acid metabolism > amino acid degradation > arginine
Child terms with annotated genes: Amino acid metabolism > amino acid degradation > arginine > urease accessory protein activities > urease accessory protein (ureD) (1); Amino acid metabolism > amino acid degradation > arginine > urease accessory protein activities > urease accessory protein (ureF) (1); Amino acid metabolism > amino acid degradation > arginine > urease accessory protein activities > urease accessory protein (ureG) (1)

Amino acid metabolism > amino acid degradation > arginine > urease accessory protein activities > urease accessory protein (ureD) (1):
LOC103628325

Amino acid metabolism > amino acid degradation > arginine > urease accessory protein activities > urease accessory protein (ureF) (1):
- LOC100280793 (urease accessory protein F)

Amino acid metabolism > amino acid degradation > arginine > urease accessory protein activities > urease accessory protein (ureG) (1):
- LOC100217046 (uncharacterized LOC100217046)
